L-phenylalanine biosynthesis in Thermomonas brevis

Class: Amino-acid biosynthesis. Proteins placed by automatic annotation (unreviewed entries).

Sub-pathway: phenylpyruvate from prephenate
Step 1 of 1: prephenate dehydratase (EC 4.2.1.51); chorismate mutase (EC 5.4.99.5). Genes: pheA (H9L17_00010, A0A7G9QTE3)
  prephenate + H(+) = 3-phenylpyruvate + CO2 + H2O [RHEA:21648]
  chorismate = prephenate [RHEA:13897]
